Pathway: Photosynthesis - antenna proteins - Cyanobacterium stanieri
KEGG pathway csn00196
Organism: Cyanobacterium stanieri (Prokaryotes > Bacteria > Cyanobacteriota > Cyanobacterium)
Genes are placed on KEGG's reference pathway by orthology. The organism may not use every step.
Class: Metabolism > Energy metabolism

Genes:
  Cyast_0155: allophycocyanin alpha subunit apoprotein [K02092]
  Cyast_0154: allophycocyanin, beta subunit [K02093]
  Cyast_0153: CpcD phycobilisome linker domain protein [K02094]
  Cyast_0851: allophycocyanin alpha-B subunit apoprotein [K02095]
  Cyast_0034: Phycobilisome linker polypeptide [K02096]
  Cyast_0588: allophycocyanin, beta subunit [K02097]
  Cyast_0342: phycocyanin, alpha subunit [K02284]
  Cyast_0341: phycocyanin, beta subunit [K02285]
  Cyast_2057: CpcD phycobilisome linker domain protein [K02287]
  Cyast_0723: PBS lyase HEAT domain protein repeat-containing protein [K02288; EC 4.4.1.32]
  Cyast_1932: PBS lyase HEAT domain protein repeat-containing protein [K02289; EC 4.4.1.32]
  Cyast_1363: Phycobilisome linker polypeptide [K02290]
  Cyast_1566: Phycobilisome linker polypeptide [K05378]
  Cyast_1567: hypothetical protein [K05381]
  Cyast_0213: Protein of unknown function CpeS/Ycf58 [K05382]
